Regulon: Traes_5BL_FBC7AF288 targets (part 6 of 10)
Species: Triticum aestivum
Database: PlantRegMap

Genes with the motif in their promoter, continued:
Traes_4BL_F7CF2B1D4, Traes_5BS_5AC020AE5, Traes_7DL_9869EC198, Traes_5AL_DAB29DBDB, Traes_2BL_B472DE767, Traes_7AL_D0C09ACD0, Traes_1DS_6C6FBF322, EPlTAEG00000001440, Traes_4AL_6EAC45298, Traes_7DL_D54D54535, TRAES3BF046300020CFD_g, TRAES3BF017900010CFD_g, Traes_2BL_1D4409288, Traes_6DL_31D678054, Traes_4DS_970A7CA39, Traes_7DL_2E2B0F661, Traes_3DL_5177DE724, Traes_5DL_9AA176C1D, TRAES3BF072600060CFD_g, Traes_5BL_090F69E0C, Traes_4DL_23BF1E242, Traes_2DS_0CEA664A3, EPlTAEG00000000141, Traes_2AS_23D6687A8, Traes_6AS_FE95E87E9,
TRAES3BF072300120CFD_g, TRAES3BF064700080CFD_g, Traes_4BL_1AEF3DFE6, Traes_1AS_C4ED9BEE6, Traes_1BL_DD7D021A7, Traes_1BL_9C739A0B6, TRAES3BF091300090CFD_g, EPlTAEG00000005704, Traes_1AS_2B7CD7B59, Traes_2DS_C4E5A469F, Traes_1BL_6BB940861, Traes_7AS_5B2A618A2, Traes_5AS_4A1933639, Traes_7DL_9589FBBE5, Traes_2AS_ECE7AB0F6, Traes_2DS_81BDC3C01, Traes_2AL_F90F36ABD, Traes_1BS_32C42BBF4, Traes_1DS_3A4967C07, Traes_5DL_C65153D64, Traes_7AL_8F5E1B2C0, TRAES3BF026600030CFD_g, Traes_4AS_714D540BA, Traes_2AL_158F8EE88, Traes_1DL_CFA9D789C,
Traes_1BS_87F48901A, Traes_1BS_7C281FB50, Traes_4DS_374EC7E93, Traes_1BL_A8555A727, TRAES3BF031600040CFD_g, Traes_1AL_D1E192C9C, Traes_2DL_C7CEEBC5C1, Traes_6AL_5B119273B1, Traes_7AS_0FF4F6BCF, EPlTAEG00000004777, Traes_2DL_DB5AD366A, Traes_5BL_A8C19DCED, Traes_6DL_73C84031F, Traes_6DS_9CE96E1E5, Traes_4BL_1FEA56C341, Traes_1AS_65AA58A5E, TRAES3BF272900040CFD_g, Traes_7DS_1ED1DCC4C, Traes_1BS_BB865E27A, TRAES3BF029700060CFD_g, Traes_2BS_2A2CD501C, Traes_2DL_4A774F807, Traes_4BL_CD4828EAF, Traes_2BS_879C9F6641, Traes_4BL_A7EB1D5BE,
Traes_5DL_DBE5384A5, Traes_2BS_53A96EF41, Traes_3DL_8C0D8B750, TRAES3BF169900010CFD_g, Traes_2AL_81C13DF27, EPlTAEG00000001589, Traes_4BL_48EFAA305, Traes_4BL_F91DC939A1, TRAES3BF168400280CFD_g, Traes_1DL_4A8BEE1B9, Traes_4BL_564006F71, Traes_4DS_E118A77DD, Traes_6AL_3A8E5DF49, Traes_4AL_61B6D8837, Traes_1AL_78A731902, Traes_6DL_101820840, Traes_6DL_C7950F6D1, Traes_5BL_7128E6FAB, Traes_5BL_06A4E0B2C, Traes_4BL_224721BFC, TRAES3BF278100030CFD_g, Traes_2DL_4CA9F1D8B, TRAES3BF092700060CFD_g, Traes_5BL_F17060A6D, Traes_2BL_36CE51AA2,
TRAES3BF130100040CFD_g, Traes_2AS_7329E7877, Traes_5BL_1A811E441, Traes_4BL_188A551F7, Traes_4BL_FBCD190E5, Traes_7BL_F45C15FA2, Traes_6DL_CC47E7142, Traes_6DL_534DC1B5D, Traes_2AS_3BC93B2F1, Traes_7DL_D99F89DEC, Traes_2AL_DAA33562C, Traes_2BS_8D83D7037, Traes_2AL_EB6A5CBCF, Traes_2AL_CE06F37FB, Traes_3B_F95AFA873, Traes_7AS_AA598441C, Traes_2BS_169BEF991, TRAES3BF116200480CFD_g, Traes_6DL_2C3EC4BAB, Traes_2BL_D2FAF25E4, Traes_2AS_668ADD623, Traes_5DL_9FC8D3ECC, TRAES3BF084700020CFD_g, Traes_6AS_FDF16F4EA, Traes_2BL_98078F2D3,
Traes_2BS_C913BFE7B, Traes_1DS_7B4AD551F, TRAES3BF050700010CFD_g, TRAES3BF011300020CFD_g, Traes_1AS_2A1EC8D4A, TRAES3BF090800020CFD_g, Traes_5AL_D98C7CE92, Traes_7AL_4EC4A9A7D, Traes_4AL_D1B3210E0, Traes_6DS_3B0856CD9, Traes_4BL_622945C66, Traes_6AL_F80E569D0, Traes_2AL_D12464ADB, Traes_4DS_07F394006, Traes_3AL_2600CE5A9, Traes_5BL_C2F35ACFA, Traes_5BL_A2EB26BE0, TRAES3BF004400020CFD_g, Traes_5BL_CB1C66FC0, Traes_2AS_2980E0300, Traes_2BL_BC1EDA50A, Traes_6AS_BFE147437, Traes_3AS_922E17525, TRAES3BF064800040CFD_g, Traes_4AS_CBBAA0282,
Traes_4AL_E5490C0D0, Traes_5BL_F167D5635, Traes_6AS_B24E1F1F5, Traes_7AL_112C7294C, Traes_2AS_84C021B0B, Traes_2BS_ECC74F149, Traes_6DL_D0A6C1B00, Traes_3B_96F9FDC4A, Traes_5DL_51EE2478D, Traes_2DL_33E6C2C8F, TRAES3BF008500150CFD_g, Traes_2DL_A381337F4, Traes_6AL_988B943A0, Traes_4AS_6411D2E1F, Traes_5DL_6EB132F55, Traes_6AS_8DF66BB71, Traes_1DL_612948031, Traes_4BL_94EF74FF8, Traes_2DL_BC0AE4A60, Traes_2BL_86DB8964C, Traes_4DS_EB3F07DB7, Traes_1DL_CC664F4B6, Traes_5BL_94612A973, Traes_4DS_D2C63F655, Traes_7DS_A4B301154,
Traes_5BS_99957C738, Traes_7DS_1868C6222, TRAES3BF146700020CFD_g, Traes_4DL_32E63D925, TRAES3BF036800030CFD_g, Traes_7DL_4ABF3A54D, Traes_7AL_21DF0F04B, Traes_3DL_C825371B3, Traes_2AL_00D9CCFD2, Traes_6BL_D1672C1EF, Traes_6AS_87818C311, Traes_2AL_5323E345C, Traes_4AL_9EAD22CAB, TRAES3BF117200080CFD_g, Traes_6AS_AE7376F74, Traes_7BL_0C2221400, Traes_7DS_653FAD3CF, Traes_2BL_23C161857, TRAES3BF099000060CFD_g, TRAES3BF002600050CFD_g, Traes_7AS_88C3673B0, TRAES3BF024900030CFD_g, TRAES3BF059400010CFD_g, Traes_7DL_5B940CE74, TRAES3BF098900030CFD_g,
Traes_5BL_48527F5011, Traes_1AL_308EC1EFD, Traes_2AL_83F958FF1, Traes_4DL_91D8009C8, Traes_3B_0A27A32B2, TRAES3BF034700030CFD_g, Traes_5BS_5F0F22D1F, Traes_5DL_B43E0A124, TRAES3BF016200120CFD_g, Traes_2DL_484074192, Traes_7DL_9241A3F86, Traes_2DL_0E07C67BF, TRAES3BF064000040CFD_g, TRAES3BF079100020CFD_g, TRAES3BF276600050CFD_g, Traes_6DL_E3552E85E, Traes_2DL_C71C20781, TRAES3BF177200010CFD_g, Traes_4DS_55CAD9A9B, TRAES3BF037900080CFD_g, Traes_4AL_14A81F225, Traes_7DL_57C54F1BB, Traes_4BS_B4E081148, Traes_1AS_206F286D6, Traes_5AL_20913135C,
Traes_1AS_B437C35BD, Traes_1AL_589900728, Traes_4BS_AD68F1484, Traes_5AS_ACAD3CA33, Traes_2DL_6F77FE808, Traes_7BL_39745BF3F, Traes_4DL_C19E5330B, Traes_3AL_C0F339854, Traes_6BL_F8C959DDF, Traes_2BL_FEE68EF64, TRAES3BF091100180CFD_g, Traes_1DL_941E96412, Traes_4DL_52B296C3B, Traes_7BL_C35CD97E7, Traes_7DL_E317D8477, Traes_3DS_04185602B, Traes_6AL_9076F97A1, Traes_5BL_0A654A16E, Traes_5BS_33E88D301, Traes_2DS_78A6DB299, TRAES3BF172000030CFD_g, Traes_2DL_2EBBD6161, Traes_5BL_5361C483D, TRAES3BF097900010CFD_g, Traes_2BS_23097C174,
Traes_2BL_DE41B8E14, Traes_5DS_271D0218F, TRAES3BF042200020CFD_g, Traes_1DS_0A028B01A, Traes_4DL_CC65B5F2C, Traes_2BL_F218041E9, Traes_4AL_C218680D9, TRAES3BF057600030CFD_g, Traes_4DL_13D0713D4, TRAES3BF002300010CFD_g, Traes_1BL_5A84B4DA2, Traes_5AS_C042582C2, Traes_4BS_A401D7087, Traes_2DL_DE2B3800F, Traes_4DL_711FD92F8, Traes_2DL_E5E28F2C1, Traes_6DS_60700BD59, Traes_4DS_7D5BC5926, Traes_6AL_6C04F90EB, Traes_3B_83C9BCCBF, Traes_5DL_AFE0A4571, TRAES3BF021600190CFD_g, TRAES3BF161200020CFD_g, Traes_4AL_609A9B6BE, Traes_5DL_DBDE7896F,
TRAES3BF101100180CFD_g, Traes_7DL_717D95117, Traes_4AS_D93610E94, Traes_7DS_57C5B83611, Traes_7DL_552531E82, Traes_6AL_F31B1ED71, Traes_2BL_DFC4D31AC1, Traes_4BS_BE77F8640, Traes_1AS_4C5DB717C, TRAES3BF087300010CFD_g, Traes_2DS_6C351FD1B, Traes_2BL_2C16150A2, Traes_2DS_DADDA9116, TRAES3BF024300160CFD_g, Traes_6AS_FBBCFBCB0, Traes_6DL_9AA5F2917, TRAES3BF090100040CFD_g, Traes_2AL_BD675F129, Traes_5BS_D120E428B, Traes_4BS_5A88CF955, Traes_2DL_CF8D26731, Traes_6BS_428744205, Traes_2AS_A2BA027FD, Traes_2BL_2A038CE73, EPlTAEG00000007811,
Traes_2BS_FCF3FE9B7, TRAES3BF101100020CFD_g, Traes_5BL_E7F182F88, Traes_6DL_65FE6E553, Traes_4AL_52C5B673D, Traes_1BS_16602BCEC, Traes_5BL_DF35BE5AD, Traes_5BL_CB9247340, Traes_4AL_3BFAF2A1E, Traes_1BS_3478EC7C9, Traes_6DS_893F318A9, TRAES3BF081500070CFD_g, Traes_5DL_3BFBC7706, TRAES3BF094400010CFD_g, Traes_6BL_0C9447CF5, Traes_1BL_82AAF9AC3, Traes_2AL_424A330E5, Traes_7AL_7BA7CC8AF, Traes_2BS_C5CDBD022, Traes_3AS_DD34DDDE1, Traes_2AL_69F5C0D9F, Traes_1BL_BA8741A3E, Traes_5BS_837C05E47, Traes_2AS_CC66CC1C7, Traes_7DS_5859D8F4B,
Traes_2AL_C2431A498, Traes_6DL_CF376E046, Traes_5DL_9BAAB05A6, TRAES3BF072300220CFD_g, Traes_4DS_E12CB4701, Traes_1AL_C4A75551B, Traes_1DL_4F703A523, TRAES3BF001100010CFD_g, Traes_2AL_5C33E37B2, TRAES3BF171700170CFD_g, Traes_4BL_E3F18AE5F, Traes_1DS_0898FA765, Traes_7AS_CED5D3F7B, Traes_5BL_2218E73E9, Traes_6DL_5E941F383, Traes_5DL_CBACC821F, Traes_4BL_B3A1B8342, Traes_4DS_7868A8C2E, Traes_2BS_2A5109E661, TRAES3BF090100050CFD_g, Traes_5DL_9D4164773, Traes_1AL_4F69555EE, Traes_4AS_3A4B10ED4, Traes_7AL_B1817743E, TRAES3BF271100010CFD_g,
Traes_7DL_D015A546C, Traes_6AS_539B381F1, Traes_1AL_1BE23E937, Traes_6DL_61AA02A3D, Traes_7AL_4F4A15171, Traes_4DL_BB649EDF9, Traes_2DL_F91112558, Traes_6AL_D11B1B132, Traes_2DL_BDCEF4AC9, Traes_2DS_B70EEBC4E, Traes_7DS_79C1AF899, EPlTAEG00000008709, Traes_1DL_D8B0B1921, Traes_4BS_180379032, Traes_1DS_DCE101DDA, Traes_5DL_0684F4918, Traes_5DL_46E3AC8D6, Traes_1AS_A4687B896, Traes_4AL_1824336B8, Traes_1DS_2A6443F45, Traes_2DS_15F7BEA6F, TRAES3BF117800030CFD_g, Traes_2DL_26B9C5124, Traes_5BL_4F60A68E8, Traes_1BL_0448CA1B2,
Traes_2BL_4DDAB77A8, Traes_5BL_9CC0C380A, Traes_2BL_6D7E8D09A, Traes_2DL_CE97C1E31, Traes_2DL_EB64B73051, Traes_7DL_CA10CAC0C, Traes_4BL_F8586F807, Traes_2AS_F763072DA, Traes_2DS_C5644B9021, Traes_2AS_AF1A01AF5, TRAES3BF113300090CFD_g, TRAES3BF093300030CFD_g, Traes_2BL_38F4078EC, TRAES3BF093800020CFD_g, Traes_5DL_A09C33CE5, TRAES3BF035900050CFD_g, TRAES3BF128700050CFD_g, Traes_7BL_F7E8408A5, Traes_3AL_F8F73F37E, Traes_5DS_92470E736, Traes_5DS_026836070, Traes_4BL_AF74BC98E, Traes_5DS_A37C42B501, Traes_2BL_7D8F45AF61, Traes_4AL_55FE42832,
Traes_2DL_A896F63CE, TRAES3BF061400040CFD_g, Traes_4BS_15D725904, Traes_5BL_1B837AF65, Traes_4AS_A7507A8AF, TRAES3BF066100090CFD_g, Traes_6DS_DDBD7E4E11, Traes_7BS_1AEE3223F, Traes_5BL_11818F3471, Traes_4BS_BA907F515, TRAES3BF078700180CFD_g, Traes_2DS_FD31C0778, EPlTAEG00000001406, Traes_2BS_F5283031D, Traes_5BL_F4CDCA1B4, Traes_7DL_3D7E91E2B, TRAES3BF055300040CFD_g, Traes_6BL_63FB12617, Traes_7BL_1ABD4C835, Traes_6AL_E6FB667C11, Traes_6AS_780A2A747, Traes_2AL_41E5C6AC9, Traes_5DL_1F83C9D99, Traes_4DS_E78B5F359, Traes_5BL_4189EA490,
Traes_2AL_365E06C30, Traes_6BL_6851E2F7F, TRAES3BF001200020CFD_g, Traes_1DS_4486DCDD3, Traes_4AL_7E1332E32, Traes_6AS_0F84F5706, Traes_5BL_347F79226, Traes_5BL_49C4662DF, TRAES3BF101400060CFD_g, Traes_2BS_CDE410A7D, TRAES3BF039500140CFD_g, TRAES3BF075500010CFD_g, Traes_3AL_67ECA2932, Traes_4AS_FFBB7FADF, Traes_1BS_D3D1FE812, Traes_2DL_9621C9732, Traes_7AL_E71884754, Traes_2BL_0A5526764, Traes_2DL_071CC70F4, Traes_4AS_9089F11EC, Traes_6BS_0A0D4935D, Traes_2DS_3E2552862, Traes_4BL_96686D10D, Traes_1AL_BBF76C3B2, TRAES3BF090500050CFD_g,
Traes_7DS_E424099181, Traes_6BL_138A992CC, Traes_1AL_6EDAE7905, Traes_2DL_51458586B1, Traes_5AS_8756ECB5A, Traes_1AL_D10D533C3, Traes_7AL_EC780485C, Traes_3AS_76DE756BE, TRAES3BF029000070CFD_g, EPlTAEG00000002749, Traes_2AS_5233F6588, TRAES3BF064500040CFD_g, Traes_6DL_C5F05FFAD, Traes_2DL_FF03AA5E9, Traes_6AL_752E603221, Traes_2DL_A2DE091D1, Traes_3AL_C79DC8EEC, TRAES3BF001900040CFD_g, Traes_7DS_E82758F16, Traes_5BL_9D08684D4, Traes_4AS_508327B36, Traes_7BL_93129C007, Traes_4BL_9886073D5, Traes_2AL_099EF44B3, Traes_2AL_09A85C194,
Traes_1BL_B4E3F3A72, Traes_7DS_52F1E4F62, Traes_4BL_1FEA56C34, Traes_2DS_43457C64B, Traes_4DS_256AB6665, Traes_1BL_73C42C272, Traes_1AL_A3A71720B, Traes_4DL_BFCA8DDB5, Traes_7BL_D68369B0F, Traes_6DS_02839BCD3, Traes_6DL_BB3C27AA5, Traes_5DL_39C61EFAB, TRAES3BF074200040CFD_g, Traes_7AS_65AC83624, Traes_1DS_3FBF46F31, Traes_2DS_8E19439CF, Traes_2AL_438C50B63, TRAES3BF021600090CFD_g, Traes_1DL_A13A0A18B, TRAES3BF058200060CFD_g, Traes_4AS_3C40F1AA1, Traes_6AL_A0B16E0991, TRAES3BF067800220CFD_g, Traes_5DL_168384C09, Traes_3AS_7017A9E97,
Traes_1AL_A11AD1B0D, Traes_7DL_6D3662D48, Traes_1DL_AEAD05C5F, Traes_3AS_43C1A5022, TRAES3BF018400050CFD_g, TRAES3BF088400010CFD_g, Traes_5DS_846C78092, Traes_5BL_B773267F4, Traes_5BL_7B5CEEEA7, Traes_1AL_66973B295, Traes_4AL_1724A8A27, TRAES3BF128500040CFD_g, Traes_5DL_BB590CBA5, Traes_2AS_1683BEFD0, Traes_6DL_0448BA566, Traes_2DL_FE9014579, Traes_1BL_C7C173DC4, TRAES3BF046300060CFD_g, Traes_4AL_6F9671F2B, Traes_4BS_BB26E5EE1, TRAES3BF008500120CFD_g, Traes_1DL_42EB3C35E, Traes_3B_BCED4A3A4, TRAES3BF020200030CFD_g, Traes_1AS_E4F5DAE83,
Traes_5BL_70C638A132, TRAES3BF075200050CFD_g, Traes_2BS_18158906C, Traes_4AL_3464D151A, Traes_4AL_A0BA8C598, Traes_7DL_3BF922DE4, TRAES3BF003200120CFD_g, Traes_5DS_9A9245845, Traes_5DL_95E144096, Traes_1AL_758414040, TRAES3BF020100080CFD_g, Traes_5DS_66E5D2F6D, Traes_2BS_271E1CF6E, TRAES3BF022100060CFD_g, Traes_4BL_B9D1E9C99, Traes_7DS_7EECD7F6A, TRAES3BF087100050CFD_g, Traes_5DS_E56D65703, Traes_5DL_08F2AD003, Traes_5BL_4B4BEC652, Traes_5DL_CD17C5278, EPlTAEG00000002101, Traes_1AS_F3F32FF1E, Traes_1BS_7A45335FC, Traes_5DS_AC5D29D23,
Traes_7AS_A84ABE6EF, TRAES3BF265100010CFD_g, Traes_7DL_99CBA4440, TRAES3BF279000140CFD_g, Traes_4BL_F7A02A7FD, Traes_5BL_31F248871, Traes_5DS_4A3E02637, Traes_2BS_73B128D9B, Traes_2DL_86853DE92, TRAES3BF069600280CFD_g, Traes_4AL_711CE4DC9, Traes_5BL_91CFC2096, Traes_6AS_9E700E538, TRAES3BF020100050CFD_g, Traes_5DL_00A6988BA, Traes_2DS_A57A221DE, Traes_6AS_D81ED78CF, Traes_2BL_26CA9BD3B, Traes_1AS_B1DE9E844, Traes_2AL_C2E96D8E0, Traes_7DS_1F4466D1E, Traes_2BL_A556CD32D, Traes_1DL_87F526C09, TRAES3BF016900090CFD_g, Traes_1AL_81A6723C9,
TRAES3BF057500010CFD_g, Traes_1BS_716EA1208, TRAES3BF142900010CFD_g, Traes_5BL_AA72FE5C0, Traes_5DL_F2A8D27D3, Traes_2DS_882824CAE, Traes_4DS_DA83A5E27, Traes_6AS_D49C93E84, Traes_4AS_F10530F6D2, Traes_2AL_DC0BA387B, Traes_4DS_1B81C4B96, Traes_1BS_CFF6DF7BB, EPlTAEG00000002757, Traes_1AL_5FFFBAB47, Traes_1BL_3CBD26C8A, Traes_2BS_C527278E9, Traes_4BL_8F74B076C, Traes_6AL_57F4E85DA, TRAES3BF013700020CFD_g, TRAES3BF037600010CFD_g, Traes_2DL_06DC6B1D3, Traes_7DL_6B655C9BA, Traes_4DS_0DBAA55AF, Traes_2DL_C9ADFB768, Traes_2AS_3FC833539,
Traes_4AS_7B794217D, EPlTAEG00000008781, TRAES3BF030100050CFD_g, Traes_6DL_3FAF7D4A9, Traes_4DL_95572EBBA, Traes_4AL_6367712DA, Traes_4DS_5E7BE8148, Traes_5DL_8001F96F8, Traes_7DL_744723FC5, TRAES3BF110300100CFD_g, Traes_2DS_EFDF20C1F, Traes_5BL_AF594CF74, Traes_2BL_73B07FA3B, Traes_2DL_B0DF9C2A0, Traes_2AL_161C436B4, Traes_4AS_F8DB6475B, Traes_4AL_EDFBD3F2B, Traes_4BS_15214E5A9, EPlTAEG00000009461, TRAES3BF082400100CFD_g, Traes_4DS_7B83954C5, Traes_1BS_2926A9FC6, Traes_1BL_8A314A8D6, Traes_7BL_6C7E44DD8, TRAES3BF265200010CFD_g,
Traes_2DL_2890025BE, Traes_2BL_8F37B9962, Traes_3DS_9B5001490, TRAES3BF016900110CFD_g, Traes_2AL_8E627FA53, Traes_4AL_70F41757C, Traes_5BL_B13010DBD, Traes_7DS_AF0B73B2C, Traes_5BS_95B16AC30, Traes_2BS_023A3B1E5, Traes_5DS_1DD805DCE, TRAES3BF276600040CFD_g, Traes_2BL_4129560DC, Traes_3AS_D687968CC, Traes_1AS_66A759B84, TRAES3BF024300020CFD_g, Traes_2DL_B985E7A31, Traes_2DL_B942EFCCA, TRAES3BF045500160CFD_g, TRAES3BF070900090CFD_g, Traes_6DS_DE8449373, TRAES3BF271000010CFD_g, Traes_2BL_AAAF038F3, Traes_4AL_BF13412D4, Traes_5BS_9E8C8FAB0,
Traes_5DL_BD4307B6F, Traes_5BL_6231D2EE7, Traes_4DL_662E3D6E6, TRAES3BF104400100CFD_g, TRAES3BF061700040CFD_g, Traes_6AL_7D4E8D754, Traes_6AS_0E1CF2A88, TRAES3BF037500080CFD_g, Traes_5DL_1C167EFA7, TRAES3BF073300020CFD_g, Traes_2DL_BD9A8D711, TRAES3BF136600070CFD_g, Traes_5BL_229342199, Traes_4DS_AAA25A43E, Traes_1BL_68395AFEA, TRAES3BF067800030CFD_g, Traes_6AL_41117B11A, TRAES3BF087800010CFD_g, Traes_4DL_8A60098A9, Traes_2AS_C8BA1BE8C, Traes_2DL_3B4943F11, Traes_2BL_1A30E0FF8, Traes_1DL_2FC3C0384, Traes_4AL_AA8953939, Traes_4AL_1C63E8B90,
Traes_1DS_6D4D481B2, Traes_1AL_3C7BC48C5, Traes_2BS_3F3EB9B1F, Traes_1AS_C9592E55E, Traes_7BS_C4DAE17C9, Traes_4AS_105D96CBA, Traes_4BL_2B69C3037, Traes_4AL_2C1777AE2, Traes_6DL_F1602E2D8, Traes_4AL_D70AE8BE9, Traes_6AS_77980EC8C, Traes_1AS_2814AC9A2, Traes_5BL_0E631C9F8, TRAES3BF133600020CFD_g, Traes_2DS_3A7DF6F00, Traes_1BL_2CB2C53C1, Traes_5BL_129A14615, Traes_2BS_61A4BB28A, Traes_4DS_53E6D81E1, Traes_3AL_CE3238869, Traes_1DS_0AA04DF5D, Traes_2AL_DA4C07116, TRAES3BF030500070CFD_g, Traes_4DL_D18E9C9F7, Traes_1DS_AF64A1E17,
Traes_5BS_B590A9E51, Traes_2AS_E77AB4BD1, Traes_6DL_1D288651B, Traes_2DL_681F9749E, Traes_5DS_3589CEE81, Traes_6BS_95C32F3C2, Traes_1DL_73ED1D025, Traes_6DS_03B231497, Traes_4AS_8F7EA01381, Traes_2DL_5D3E73A0C1, Traes_6AL_6DB42F289, Traes_4AL_D68C91D54, Traes_2AL_B01F4C113, Traes_2BS_009718F07, Traes_4BS_D3F4E15A0, Traes_3AL_9321D26CA, TRAES3BF111700120CFD_g, Traes_4AL_B3963A0E7, Traes_2DL_25A6307C3, Traes_2AL_173FE664B, TRAES3BF136800030CFD_g, Traes_5BS_0A799BA9E, Traes_7DS_7BEE13DD1, Traes_2BL_106768F10, TRAES3BF060500370CFD_g,
TRAES3BF113300080CFD_g, Traes_1DL_EB8509EBC, Traes_1BS_86B38C739, Traes_4BS_7A57F7E62, Traes_7DL_D4F07976C, TRAES3BF111200010CFD_g, Traes_5BL_715471B50, TRAES3BF013300070CFD_g, Traes_1BS_7AA57CF70, Traes_5BL_6688D6ECE, Traes_6AS_75C642805, Traes_7BL_EDD146B23, Traes_4AL_6B540C95C, Traes_2DL_E5188AACC, Traes_6DS_EF69BC747, Traes_2BL_BCC9F556B, Traes_5BL_67592B9D2, Traes_4DL_00E3A86ED, Traes_1BL_07C296E67, Traes_4BS_0D2EA290D, TRAES3BF101400030CFD_g, Traes_2DL_2EEFA1640, Traes_7BL_FF38849A6, Traes_2AL_21B3DBBDC, Traes_7DL_DB32ADFAE,
TRAES3BF104500030CFD_g, Traes_7AL_7E9DBFDC9, Traes_2AL_4FD9964E5, Traes_6DL_48712ED96, Traes_4AS_0A784420F, TRAES3BF019000230CFD_g, Traes_5BL_47880ADDA, Traes_4AS_288A1FAE8, Traes_5DS_62F44BE2B, EPlTAEG00000002948, Traes_6AS_A07F8480F, Traes_7DL_ACD8198F1, Traes_1AL_3B838C090, Traes_4DS_264956ED8, Traes_1BL_92E794281, Traes_1BL_46A3D7BAD, Traes_5AS_0D5B4311A, Traes_2AL_0293964FF, Traes_5BS_F5CC380DC, Traes_6DS_A3249A153, Traes_2DL_B8EA5B0C6, TRAES3BF039300020CFD_NCG, Traes_7DL_4DBCB0396, Traes_5DS_87E866FF9, Traes_2BL_255DCDBDE,
Traes_4BL_CF4451CAA, TRAES3BF115600010CFD_g, Traes_6AS_C80062CDC, Traes_7AL_33337F310, Traes_2AL_5D3FC9DDB, Traes_3B_84173F0FA, Traes_1AS_49C129246, TRAES3BF068800010CFD_g, Traes_2BL_DFC33FBF4, TRAES3BF044200150CFD_g, Traes_5DL_BA6A0FC20, Traes_4DS_4C7DECC91, Traes_2DS_999FE01631, TRAES3BF111600240CFD_g, Traes_1AS_5E22B8694, TRAES3BF279900040CFD_g, Traes_2DS_C33CA6988, Traes_1AS_24F5E818A, Traes_2BL_C5A1C8C48, Traes_1AS_CAED62262, Traes_6DL_B564E88AB, Traes_1DL_F93B8A330, Traes_7DS_E1BAD4250, Traes_6DS_EAB8901AD, Traes_1BL_839B991FC,
Traes_1BL_548363BF81, Traes_2DL_BE5A2ECE6, Traes_6AS_9E9307CF8, TRAES3BF020300080CFD_g, Traes_2BL_C32299FFD, EPlTAEG00000001145, Traes_1AL_E33C6D5CE, Traes_7BL_7117327A0, Traes_6AL_F08685AC5, Traes_6DL_FE1D27430, Traes_4DL_A56CAE1AB, Traes_1DL_B1B8ADCC3, Traes_5BL_4B2CD12B91, TRAES3BF012700060CFD_g, Traes_6DS_425AC7525, Traes_2AL_2B44F1C26, Traes_2BL_A402261EC1, Traes_4DL_4106A8E24, Traes_5BL_63BE8E19B, Traes_2DL_501BCB8B2, Traes_4AS_C26858DB5, Traes_5DS_EE2428362, Traes_3B_766420991, Traes_5BL_1D5232649, Traes_6AS_2E6F75FB3,
Traes_5BL_B2EFA5F4A, TRAES3BF014700010CFD_g, Traes_4DL_26A9BEEC7, TRAES3BF084200010CFD_g, Traes_6AS_4FB64483A, Traes_5DS_ABB2F8F31, Traes_5DL_F586C8ABD, Traes_4BS_CA13A99F9, TRAES3BF151600010CFD_g, Traes_3DL_86B0D75D9, TRAES3BF011100070CFD_g, Traes_1BS_A796D1236, Traes_7BL_CD1A2E129, Traes_5DL_18F2E78E0, Traes_1AL_143E57B72, Traes_1BS_B47CA2FE6, Traes_3B_1319ABE11, Traes_2DL_AADC2EA0F, TRAES3BF085300020CFD_g, Traes_4DL_5624AF463, Traes_2DL_1AA53E6B0, Traes_2BL_BC0592B9E, Traes_5BL_B69A790AE1, Traes_7DL_343A252DC, Traes_7DL_D1DE6B636,
Traes_1AL_E71320B7B, Traes_1BL_1FF35D494, Traes_4DS_78D5A1655, Traes_1BS_2CB2C53C1, Traes_2BL_4F1379605, Traes_6AS_A00425DAD1, TRAES3BF098800050CFD_g, Traes_3B_D6938FD32, Traes_6AS_74635BB63, Traes_4AS_A18EF31BC1, Traes_6DL_F28CD5554, Traes_4DL_9A258CF36, Traes_1AL_FFA9798E5, Traes_2BS_7AA0CDF52, Traes_1BS_3C7F75D5F, Traes_7DL_48F5A5377, TRAES3BF151500020CFD_g, EPlTAEG00000000123, TRAES3BF020200130CFD_g, Traes_7AL_3ACEF0277, TRAES3BF086800110CFD_g, Traes_6AS_75C6428051, Traes_4DS_692DEBEEA, TRAES3BF146000010CFD_g, Traes_1AL_EF31F706D,
TRAES3BF031900080CFD_g, Traes_5BL_CC443DA6C, Traes_2AS_F448BF1E0, Traes_5DL_0C15E31E6, Traes_2AS_FE1AB0118, Traes_1AL_3B3B8D793, Traes_4AS_FD1BF59C6, Traes_2AL_3138C5183, Traes_2DL_481253665, Traes_4DL_FD862E0CA, Traes_5BS_D3607A7BB, Traes_2AL_8A3D5BDD3, Traes_1AL_9ADA7A031, Traes_1BS_B58657408, TRAES3BF008600010CFD_g, Traes_5BL_74102FAB5, Traes_6DL_461005316, TRAES3BF073300010CFD_g, TRAES3BF117100190CFD_g, Traes_7AL_8C4A9BEBF, Traes_6DL_1B30D0116, Traes_2AS_77C930A36, TRAES3BF114300060CFD_g, EPlTAEG00000002623, TRAES3BF171700200CFD_g,
Traes_3AL_EEEA5630E, Traes_1BL_858B71505, Traes_5BL_9EF99EDD3, TRAES3BF073700020CFD_g, TRAES3BF034700080CFD_g, Traes_4BS_668A7A78A, TRAES3BF041000150CFD_g, Traes_2BL_495EAC296, Traes_1AL_2312E9D23, Traes_4AL_BF0D3FF35, Traes_4BS_B7995D60A, Traes_4DS_2E5D3C896, Traes_5AS_0BA8128DD, Traes_4DL_9C377A97B, TRAES3BF073700070CFD_g, Traes_4BS_5D003F350, Traes_3B_673A3A22E, Traes_2BL_C79272274, TRAES3BF032000100CFD_g, Traes_3DS_2DB551A33, Traes_6DS_9EE760200, TRAES3BF034000030CFD_g, Traes_2AL_E2999071F, Traes_5DL_D9722CD9B, TRAES3BF116200190CFD_g,
Traes_2DS_EE9E20626, TRAES3BF077300040CFD_g, EPlTAEG00000009471, Traes_7AS_1B650A058, TRAES3BF070400020CFD_g, TRAES3BF089500150CFD_g, Traes_7AS_7D84AE46E, Traes_4BS_735FABFEE, Traes_1DL_24F5D5926, EPlTAEG00000008448, Traes_3AS_D50C8E907, Traes_2DS_16336AFE0, Traes_5DL_85A7A16F4, Traes_6BL_7588D9E19, Traes_5BS_CDBDF3653, Traes_1DS_8D64B08C4, TRAES3BF030800030CFD_g, Traes_1DS_4A07D6090, Traes_1AL_224CA68AF, Traes_2AL_3B49FB6D4, Traes_1BS_09C058B2F, Traes_7DS_17693FCFD, Traes_4DS_9C0F8BA25, Traes_4AL_01616F95B, TRAES3BF039300210CFD_g,
TRAES3BF046700030CFD_g, EPlTAEG00000003427, Traes_6AL_9DC727B0F, Traes_4AL_D4B405CDE, Traes_6DS_3FB5A7717, Traes_2BL_A1FC125D1, TRAES3BF035700090CFD_g, Traes_2DL_F311FFC60, Traes_4DS_BC66FFD46, Traes_2AS_253310643, Traes_4AS_9ECDC8629, Traes_4AL_AAB70FF2D, Traes_6DS_3440F07E1, Traes_2BL_295C2E682, TRAES3BF006700050CFD_g, TRAES3BF030400020CFD_g, TRAES3BF010600060CFD_g, TRAES3BF010400420CFD_g, Traes_4BS_5E18AC12B, Traes_5BL_F770B58BC, TRAES3BF280100010CFD_g, Traes_2BS_7F89E8AC9, Traes_7DS_565576369, Traes_1AL_9C65B349F, Traes_2BS_F5C1FCE3C1,
Traes_4BL_C84C7B1C7, Traes_4DL_35A849A61, Traes_4BL_FF3803591, Traes_2AL_1855F06E3, Traes_4DS_8E712C446, Traes_6AS_90DEDA6E3, TRAES3BF066700130CFD_g, Traes_2DL_9E8BCE783, Traes_7DL_F652F42F0, Traes_2DL_96CDCFCC2, Traes_5DS_81FE061891, Traes_1AL_FEB1460B9, Traes_1AS_14200F658, Traes_5DL_88247E2B8, Traes_1AL_7C1F1853B, Traes_4DL_B62D219D8, Traes_5BS_199E47242, Traes_4AL_B67512BAD, Traes_1AL_3522B10C8, Traes_2AL_103675181, Traes_4DS_BE7E29E58, Traes_1BS_2CE0B94B3, Traes_1DL_E9432F054, Traes_3AL_5F20C0FB4, Traes_4DL_D36B02273,
Traes_6DL_D9C861357, Traes_1BL_4F99047F1, TRAES3BF074200060CFD_g, Traes_6AS_EB590F732, Traes_3B_6814689F5, Traes_7BS_B4AB714D2, Traes_4AL_1889A2B3E, Traes_4BS_A4C015264, EPlTAEG00000007895, Traes_4DS_C874E8B66, Traes_7AS_ECCE470AF, Traes_2DL_B0FB968D4, Traes_1DS_5D3ACE9A3, TRAES3BF011700020CFD_g, Traes_6BS_365C219F1, TRAES3BF089900050CFD_g, Traes_1AS_814AE1377, TRAES3BF096900010CFD_NCG, Traes_4DL_558B56820, Traes_4AS_9E9E5FD89, Traes_6DL_362A0041F, Traes_4DL_1049A91B7, Traes_4BL_7D2DDCA26, Traes_3B_E9038FDD0, TRAES3BF043500050CFD_g,
Traes_1AL_BA0213DE3, Traes_5DS_68BC2269E, EPlTAEG00000009407, TRAES3BF025800020CFD_g, TRAES3BF085400030CFD_g, Traes_1AL_34404D5D8, TRAES3BF050100010CFD_g, TRAES3BF272100020CFD_g, Traes_4DS_04FD1AFDB, Traes_5BL_ADF77F4EC, Traes_5BL_91AB4844C, Traes_1BL_CEBA98B07, Traes_2BS_528EBCA62, TRAES3BF025800060CFD_g, Traes_7DL_728D6C95C, Traes_5DL_A18229396, TRAES3BF036700020CFD_g, Traes_2DS_4E7D5E94B, Traes_5DL_385138CF0, Traes_4DL_BBA5E7BFC, Traes_3B_915FE8493, Traes_2AL_141255412, Traes_2AL_386E06F2D, Traes_5DL_640A0E637, TRAES3BF115600270CFD_g,
Traes_4AL_3C7432A1E, Traes_7DL_86AA70D7A, Traes_2AL_0784BA198, Traes_5BL_2226B7CED, Traes_3AL_E8CC93F9D, TRAES3BF080500080CFD_g, TRAES3BF024700310CFD_g, Traes_2BL_1AC8854AB, Traes_1DL_27511B74A, Traes_2BL_00AE7566B, TRAES3BF035100020CFD_g, Traes_2BS_664D1B3CC, Traes_4DL_96F8D5869, Traes_1AL_650719210, Traes_4DL_F0BD3ED25, Traes_5BL_E70B565CA, Traes_1AS_74635B7A6, TRAES3BF054300010CFD_g, TRAES3BF096900170CFD_g, Traes_1BL_A3041F1651, Traes_2BS_019FCAD9B1, Traes_2BL_1A87D8FE3, Traes_4AL_74BBB755F, Traes_1BL_EE89285FF, TRAES3BF027700150CFD_g,
Traes_6AS_63E14DFFC, Traes_2AL_ED6198FF4, Traes_5BL_5BD35BD85, TRAES3BF091300130CFD_g, Traes_3B_F766C715C, Traes_4BS_87F27944E, Traes_3AS_AA00EC7CA, Traes_4AL_91A056793, Traes_4BS_9EB135CC8, TRAES3BF079100080CFD_g, Traes_2AS_25C93FD291, Traes_7AS_6EB9366BA, Traes_7DL_274501051, Traes_6DS_11D3FDCC9, Traes_7DL_2E248FD67, Traes_1BS_C19ED77D4, Traes_2DL_FB8BE5AAE, Traes_6AS_CC5E41F10, Traes_5DL_B97546DA11, Traes_6DS_2B4DD9F90, Traes_7DL_8BD588C13, Traes_6AL_E5F10317D, Traes_6BL_35D878037, Traes_4AL_A658D7DC6, TRAES3BF118300080CFD_g,
EPlTAEG00000001131, Traes_5DL_E3338CFE1, Traes_4BS_59D17E23D, Traes_2BS_F4166E3C6, Traes_6DL_63F419296, TRAES3BF280300010CFD_g, TRAES3BF024100060CFD_g, Traes_2DS_C5644B902, Traes_4DL_D5982E5C6, Traes_1AL_387FCF604, Traes_4AL_DA4353501, Traes_2BL_603A4BC00, Traes_6DL_70F5FEBAA, Traes_4BL_90C56578D, EPlTAEG00000007653, Traes_4BS_A53F8B91F, TRAES3BF060400050CFD_g, EPlTAEG00000006960, Traes_2DL_9B77AD80B, Traes_5DL_47448F729, Traes_4DL_ED9470FA4, Traes_5DS_1FCF024CE, Traes_1BS_8795B0E4F, Traes_6AL_87D18044A, Traes_2DS_DC6CAE528,
Traes_5DL_FE836DDD9, Traes_2DS_632399075, Traes_2BL_DCE46A22E, Traes_1BS_B97B72C87, TRAES3BF027700020CFD_g, Traes_6AL_86AB1F1F5, TRAES3BF075800130CFD_g, Traes_1BL_3701BC0C0, TRAES3BF034200100CFD_g, TRAES3BF036800090CFD_g, Traes_6BL_42FCE404D, Traes_2BL_DE440A9EC, Traes_2DL_7D96B3CBF, Traes_5BL_49E1A448B, TRAES3BF089200010CFD_g, Traes_2DL_36D8ACEF5, Traes_4BS_378D50E48, TRAES3BF160600010CFD_g, Traes_4BL_9575F0F19, Traes_2BS_DF7826E9C, TRAES3BF007600040CFD_g, Traes_7AS_2E71FF758, Traes_1AL_0404BC790, TRAES3BF082800180CFD_g, Traes_1BL_B4D1CE76A,
TRAES3BF060500050CFD_g, Traes_7AS_8EFEFAD53, TRAES3BF044100070CFD_g, TRAES3BF081500060CFD_g, Traes_2AL_3970A615A, Traes_5DL_757026D45, Traes_2BL_5BF020238, Traes_6DL_2741ED59B, TRAES3BF039600220CFD_g, Traes_4AL_F6BAD1FED, Traes_2BS_93216D5CB, Traes_5DS_B1785331F, Traes_5DS_AB49D55A9, EPlTAEG00000006114, Traes_5BL_9B3CDC009, Traes_1BL_67D464BAC, Traes_2AS_E48804BBB, Traes_2BL_DA060E328, Traes_5DS_4B4856C4B, Traes_4DL_8ED725A6C, Traes_4BS_D76662C0D, Traes_1DS_EF905F915, TRAES3BF104900010CFD_g, EPlTAEG00000001029, Traes_7AS_B8B7D3BF9,
Traes_1AS_0BA9E9422, Traes_5DL_D418E8B7D, Traes_2BS_1866F3D9E, Traes_2AL_E6FB831A7, Traes_7BL_07C81E65D, Traes_2BS_CB17AF4A0, Traes_4AL_8471BAE31, Traes_2AL_10DA5FD50, Traes_2BS_069C173B6, Traes_2AS_E3638EE97, Traes_5BL_7A80FE487, Traes_4DS_A1C817CFF, TRAES3BF072400200CFD_g, Traes_1BL_E37B4F145, Traes_5BS_EB8CF1AF21, Traes_1AS_98FDB65CC, TRAES3BF058200010CFD_g, Traes_5BS_65075BADD, TRAES3BF044400070CFD_g, Traes_3AS_81D3150B4, Traes_2BS_93D8EDA83, TRAES3BF032700090CFD_g, Traes_7BL_C12DC1916, Traes_4AS_45B416B25, Traes_5BS_88C594A72
